Selenocysteinyl-tRNA(Sec) biosynthesis in Parafrankia colletiae

Class: Aminoacyl-tRNA biosynthesis. Proteins placed by automatic annotation (unreviewed entries).

Sub-pathway: L-seryl-tRNA(Sec) from L-serine and tRNA(Sec)
Step 1 of 1: serine--tRNA ligase (EC 6.1.1.11). Genes: serS (CC117_23530, A0A1S1QJB4)
  tRNA(Ser) + L-serine + ATP = L-seryl-tRNA(Ser) + AMP + diphosphate + H(+) [RHEA:12292]
  tRNA(Sec) + L-serine + ATP = L-seryl-tRNA(Sec) + AMP + diphosphate + H(+) [RHEA:42580]

Sub-pathway: selenocysteinyl-tRNA(Sec) from L-seryl-tRNA(Sec) (bacterial route)
Step 1 of 1: L-seryl-tRNA(Sec) selenium transferase (EC 2.9.1.1). Genes: selA (CC117_03070, A0A1S1QYG4)
  L-seryl-tRNA(Sec) + selenophosphate + H(+) = L-selenocysteinyl-tRNA(Sec) + phosphate [RHEA:22728]
